Primary bile acid biosynthesis - Oenanthe melanoleuca (Eastern black-eared wheatear)
KEGG pathway oma00120
Organism: Oenanthe melanoleuca (Eastern black-eared wheatear) (Eukaryotes > Animals > Birds > Passeriformes)
Derived from the reference map by orthology, which does not show that the pathway is active here.
Class: Metabolism > Lipid metabolism

Bile acids are steroid carboxylic acids derived from cholesterol in vertebrates. The primary bile acids, cholic acid and chenodeoxycholic acid, are synthesized in the liver and conjugated with taurine or glycine before secretion via bile into the intestine. The conversion from cholesterol to cholic and chenodeoxycholic acids involves four steps: 1) the initiation of synthesis by 7alpha-hydroxylation of sterol precursors, 2) further modifications to the ring structures, 3) side-chain oxidation and shortening (cleavage) by three carbons, and 4) conjugation of the bile acid with taurine or glycine.

beta-Oxidation, peroxisome, tri/dihydroxycholestanoyl-CoA => choloyl/chenodeoxycholoyl-CoA (module M00862, complete in this genome):
1) (25S)-3alpha,7alpha,12alpha-Trihydroxy-5beta-cholestan-26-oyl-CoA => (24E)-3alpha,7alpha,12alpha-Trihydroxy-5beta-cholest-24-enoyl-CoA. (25S)-3alpha,7alpha,12alpha-Trihydroxy-5beta-cholestan-26-oyl-CoA + Acceptor <=> (24E)-3alpha,7alpha,12alpha-Trihydroxy-5beta-cholest-24-enoyl-CoA + Reduced acceptor (R08735, EC 1.17.99.3). Catalysed by 3alpha,7alpha,12alpha-trihydroxy-5beta-cholestanoyl-CoA 24-hydroxylase: ACOX2 (130258427).
2) (24E)-3alpha,7alpha,12alpha-Trihydroxy-5beta-cholest-24-enoyl-CoA => (24R,25R)-3alpha,7alpha,12alpha,24-Tetrahydroxy-5beta-cholestanoyl-CoA. (24R,25R)-3alpha,7alpha,12alpha,24-Tetrahydroxy-5beta-cholestanoyl-CoA <=> (24E)-3alpha,7alpha,12alpha-Trihydroxy-5beta-cholest-24-enoyl-CoA + H2O (R04813, EC 4.2.1.107). Catalysed by (3R)-3-hydroxyacyl-CoA dehydrogenase / 3a,7a,12a-trihydroxy-5b-cholest-24-enoyl-CoA hydratase / enoyl-CoA hydratase 2: HSD17B4 (130265187).
3) (24R,25R)-3alpha,7alpha,12alpha,24-Tetrahydroxy-5beta-cholestanoyl-CoA => 3alpha,7alpha,12alpha-Trihydroxy-5beta-24-oxocholestanoyl-CoA. (24R,25R)-3alpha,7alpha,12alpha,24-Tetrahydroxy-5beta-cholestanoyl-CoA + NAD+ <=> 3alpha,7alpha,12alpha-Trihydroxy-5beta-24-oxocholestanoyl-CoA + NADH + H+ (R04812, EC 1.1.1.-). Catalysed by (3R)-3-hydroxyacyl-CoA dehydrogenase / 3a,7a,12a-trihydroxy-5b-cholest-24-enoyl-CoA hydratase / enoyl-CoA hydratase 2: HSD17B4.
4) 3alpha,7alpha,12alpha-Trihydroxy-5beta-24-oxocholestanoyl-CoA => Choloyl-CoA. Propanoyl-CoA + Choloyl-CoA <=> CoA + 3alpha,7alpha,12alpha-Trihydroxy-5beta-24-oxocholestanoyl-CoA (R03719, EC 2.3.1.176). Catalysed by sterol carrier protein 2: SCP2 (130255941).
5) New starting compound: (25S)-3alpha,7alpha-Dihydroxy-5beta-cholestanoyl-CoA => (24E)-3alpha,7alpha-Dihydroxy-5beta-cholest-24-enoyl-CoA. (25S)-3alpha,7alpha-Dihydroxy-5beta-cholestanoyl-CoA + Acceptor <=> (24E)-3alpha,7alpha-Dihydroxy-5beta-cholest-24-enoyl-CoA + Reduced acceptor (R08740, EC 1.17.99.3). Catalysed by 3alpha,7alpha,12alpha-trihydroxy-5beta-cholestanoyl-CoA 24-hydroxylase: ACOX2.
6) (24E)-3alpha,7alpha-Dihydroxy-5beta-cholest-24-enoyl-CoA => (24R,25R)-3alpha,7alpha,24-Trihydroxy-5beta-cholestanoyl-CoA. (24E)-3alpha,7alpha-Dihydroxy-5beta-cholest-24-enoyl-CoA + H2O <=> (24R,25R)-3alpha,7alpha,24-Trihydroxy-5beta-cholestanoyl-CoA (R04809, EC 4.2.1.107). Catalysed by (3R)-3-hydroxyacyl-CoA dehydrogenase / 3a,7a,12a-trihydroxy-5b-cholest-24-enoyl-CoA hydratase / enoyl-CoA hydratase 2: HSD17B4.
7) (24R,25R)-3alpha,7alpha,24-Trihydroxy-5beta-cholestanoyl-CoA => 3alpha,7alpha-Dihydroxy-5beta-24-oxocholestanoyl-CoA. (24R,25R)-3alpha,7alpha,24-Trihydroxy-5beta-cholestanoyl-CoA + NAD+ <=> 3alpha,7alpha-Dihydroxy-5beta-24-oxocholestanoyl-CoA + NADH + H+ (R04810, EC 1.1.1.-). Catalysed by (3R)-3-hydroxyacyl-CoA dehydrogenase / 3a,7a,12a-trihydroxy-5b-cholest-24-enoyl-CoA hydratase / enoyl-CoA hydratase 2: HSD17B4.
8) 3alpha,7alpha-Dihydroxy-5beta-24-oxocholestanoyl-CoA => Chenodeoxycholoyl-CoA. Propanoyl-CoA + Chenodeoxycholoyl-CoA <=> CoA + 3alpha,7alpha-Dihydroxy-5beta-24-oxocholestanoyl-CoA (R04811, EC 2.3.1.176). Catalysed by sterol carrier protein 2: SCP2.

Bile acid biosynthesis, cholesterol => cholate/chenodeoxycholate (module M00104, partly present):
1) Cholesterol => 7alpha-Hydroxycholesterol. Cholesterol + Oxygen + [Reduced NADPH---hemoprotein reductase] <=> 7alpha-Hydroxycholesterol + [Oxidized NADPH---hemoprotein reductase] + H2O (R01463, EC 1.14.14.23). Catalysed by cholesterol 7alpha-monooxygenase: 130250042.
2) 7alpha-Hydroxycholesterol => 7alpha-Hydroxycholest-4-en-3-one. 7alpha-Hydroxycholesterol + NAD+ <=> 7alpha-Hydroxycholest-4-en-3-one + NADH + H+ (R04263, EC 1.1.1.181). Catalysed by cholest-5-ene-3beta,7alpha-diol 3beta-dehydrogenase: HSD3B7 (130260960).
3) 7alpha-Hydroxycholest-4-en-3-one => 4-Cholesten-7alpha,12alpha-diol-3-one. 7alpha-Hydroxycholest-4-en-3-one + [Reduced NADPH---hemoprotein reductase] + Oxygen <=> 4-Cholesten-7alpha,12alpha-diol-3-one + [Oxidized NADPH---hemoprotein reductase] + H2O (R04826, EC 1.14.14.139). Catalysed by sterol 12-alpha-hydroxylase: 130249640.
4) 4-Cholesten-7alpha,12alpha-diol-3-one => 7alpha,12alpha-Dihydroxy-5beta-cholestan-3-one. 7alpha,12alpha-Dihydroxy-5beta-cholestan-3-one + NADP+ <=> 4-Cholesten-7alpha,12alpha-diol-3-one + NADPH + H+ (R04823, EC 1.3.1.3). Catalysed by 3-oxo-5-beta-steroid 4-dehydrogenase: AKR1D1 (130261849).
5) 7alpha,12alpha-Dihydroxy-5beta-cholestan-3-one => 3alpha,7alpha,12alpha-Trihydroxy-5beta-cholestane. Reaction R04824 or R04825. No gene is listed for this step.
6) 3alpha,7alpha,12alpha-Trihydroxy-5beta-cholestane => 3alpha,7alpha,12alpha,26-Tetrahydroxy-5beta-cholestane. 3alpha,7alpha,12alpha-Trihydroxy-5beta-cholestane + Oxygen + 2 H+ + 2 Reduced adrenal ferredoxin <=> 3alpha,7alpha,12alpha,26-Tetrahydroxy-5beta-cholestane + H2O + 2 Oxidized adrenal ferredoxin (R04807, EC 1.14.15.15). Catalysed by cholestanetriol 26-monooxygenase: 130255402.
7) 3alpha,7alpha,12alpha,26-Tetrahydroxy-5beta-cholestane <=> 3alpha,7alpha,12alpha-Trihydroxy-5beta-cholestan-26-al (R08759, EC 1.14.15.15). Catalysed by cholestanetriol 26-monooxygenase: 130255402.
8) 3alpha,7alpha,12alpha-Trihydroxy-5beta-cholestan-26-al => 3alpha,7alpha,12alpha-Trihydroxy-5beta-cholestanoate. 3alpha,7alpha,12alpha-Trihydroxy-5beta-cholestan-26-al + Oxygen + 2 H+ + 2 Reduced adrenal ferredoxin <=> 3alpha,7alpha,12alpha-Trihydroxy-5beta-cholestanoate + H2O + 2 Oxidized adrenal ferredoxin (R08761, EC 1.14.15.15). Catalysed by cholestanetriol 26-monooxygenase: 130255402.
9) 3alpha,7alpha,12alpha-Trihydroxy-5beta-cholestanoate => (25R)-3alpha,7alpha,12alpha-Trihydroxy-5beta-cholestan-26-oyl-CoA. Reaction R08733. No gene is listed for this step.
10) (25R)-3alpha,7alpha,12alpha-Trihydroxy-5beta-cholestan-26-oyl-CoA <=> (25S)-3alpha,7alpha,12alpha-Trihydroxy-5beta-cholestan-26-oyl-CoA (R08734, EC 5.1.99.4). Catalysed by alpha-methylacyl-CoA racemase: AMACR (130264805).
11) (25S)-3alpha,7alpha,12alpha-Trihydroxy-5beta-cholestan-26-oyl-CoA => (24E)-3alpha,7alpha,12alpha-Trihydroxy-5beta-cholest-24-enoyl-CoA. Reaction R08735 (ACOX2), as in step 1 of module M00862.
12) (24E)-3alpha,7alpha,12alpha-Trihydroxy-5beta-cholest-24-enoyl-CoA => (24R,25R)-3alpha,7alpha,12alpha,24-Tetrahydroxy-5beta-cholestanoyl-CoA. Reaction R04813 (HSD17B4), as in step 2 of module M00862.
13) (24R,25R)-3alpha,7alpha,12alpha,24-Tetrahydroxy-5beta-cholestanoyl-CoA => 3alpha,7alpha,12alpha-Trihydroxy-5beta-24-oxocholestanoyl-CoA. Reaction R04812 (HSD17B4), as in step 3 of module M00862.
14) 3alpha,7alpha,12alpha-Trihydroxy-5beta-24-oxocholestanoyl-CoA => Choloyl-CoA. Reaction R03719 (SCP2), as in step 4 of module M00862.
15) Choloyl-CoA => Cholic acid. Choloyl-CoA + H2O <=> Cholic acid + CoA (R07296, EC 3.1.2.27). Catalysed by bile acid-CoA:amino acid N-acyltransferase: 130254435; acyl-CoA thioesterase 8: ACOT8 (130261256).
16) From the product of step 2: 7alpha-Hydroxycholest-4-en-3-one => 7alpha-Hydroxy-5beta-cholestan-3-one. 7alpha-Hydroxy-5beta-cholestan-3-one + NADP+ <=> 7alpha-Hydroxycholest-4-en-3-one + NADPH + H+ (R04817, EC 1.3.1.3). Catalysed by 3-oxo-5-beta-steroid 4-dehydrogenase: AKR1D1.
17) 7alpha-Hydroxy-5beta-cholestan-3-one => 3alpha,7alpha-Dihydroxy-5beta-cholestane. Reaction R04818 or R04819. No gene is listed for this step.
18) 3alpha,7alpha-Dihydroxy-5beta-cholestane => 3alpha,7alpha,26-Trihydroxy-5beta-cholestane. 3alpha,7alpha-Dihydroxy-5beta-cholestane + Oxygen + 2 H+ + 2 Reduced adrenal ferredoxin <=> 3alpha,7alpha,26-Trihydroxy-5beta-cholestane + H2O + 2 Oxidized adrenal ferredoxin (R04806, EC 1.14.15.15). Catalysed by cholestanetriol 26-monooxygenase: 130255402.
19) 3alpha,7alpha,26-Trihydroxy-5beta-cholestane <=> 3alpha,7alpha-Dihydroxy-5beta-cholestan-26-al (R08758, EC 1.14.15.15). Catalysed by cholestanetriol 26-monooxygenase: 130255402.
20) 3alpha,7alpha-Dihydroxy-5beta-cholestan-26-al => 3alpha,7alpha-Dihydroxy-5beta-cholestanate. 3alpha,7alpha-Dihydroxy-5beta-cholestan-26-al + Oxygen + 2 H+ + 2 Reduced adrenal ferredoxin <=> 3alpha,7alpha-Dihydroxy-5beta-cholestanate + H2O + 2 Oxidized adrenal ferredoxin (R08760, EC 1.14.15.15). Catalysed by cholestanetriol 26-monooxygenase: 130255402.
21) 3alpha,7alpha-Dihydroxy-5beta-cholestanate => (25R)-3alpha,7alpha-Dihydroxy-5beta-cholestanoyl-CoA. Reaction R08738. No gene is listed for this step.
22) (25R)-3alpha,7alpha-Dihydroxy-5beta-cholestanoyl-CoA <=> (25S)-3alpha,7alpha-Dihydroxy-5beta-cholestanoyl-CoA (R08739, EC 5.1.99.4). Catalysed by alpha-methylacyl-CoA racemase: AMACR.
23) (25S)-3alpha,7alpha-Dihydroxy-5beta-cholestanoyl-CoA => (24E)-3alpha,7alpha-Dihydroxy-5beta-cholest-24-enoyl-CoA. Reaction R08740 (ACOX2), as in step 5 of module M00862.
24) (24E)-3alpha,7alpha-Dihydroxy-5beta-cholest-24-enoyl-CoA => (24R,25R)-3alpha,7alpha,24-Trihydroxy-5beta-cholestanoyl-CoA. Reaction R04809 (HSD17B4), as in step 6 of module M00862.
25) (24R,25R)-3alpha,7alpha,24-Trihydroxy-5beta-cholestanoyl-CoA => 3alpha,7alpha-Dihydroxy-5beta-24-oxocholestanoyl-CoA. Reaction R04810 (HSD17B4), as in step 7 of module M00862.
26) 3alpha,7alpha-Dihydroxy-5beta-24-oxocholestanoyl-CoA => Chenodeoxycholoyl-CoA. Reaction R04811 (SCP2), as in step 8 of module M00862.
27) Chenodeoxycholoyl-CoA => Chenodeoxycholate. Chenodeoxycholate + CoA <=> Chenodeoxycholoyl-CoA + H2O (R03974, EC 3.1.2.27). Catalysed by bile acid-CoA:amino acid N-acyltransferase: 130254435; acyl-CoA thioesterase 8: ACOT8.

Conjugated bile acid biosynthesis, cholate => taurocholate/glycocholate (module M00106, partly present):
1) Cholic acid => Choloyl-CoA. Reaction R02794. No gene is listed for this step.
2) Choloyl-CoA => Taurocholate. Choloyl-CoA + Taurine <=> CoA + Taurocholate (R03720, EC 2.3.1.65). Catalysed by bile acid-CoA:amino acid N-acyltransferase: 130254435.
3) From the product of step 1: Choloyl-CoA => Glycocholate. Choloyl-CoA + Glycine <=> CoA + Glycocholate (R03718, EC 2.3.1.65). Catalysed by bile acid-CoA:amino acid N-acyltransferase: 130254435.

Further reactions:
  Cholesterol => Cerebrosterol. Cholesterol + [Reduced NADPH---hemoprotein reductase] + Oxygen <=> Cerebrosterol + [Oxidized NADPH---hemoprotein reductase] + H2O (R07207, EC 1.14.14.25). Catalysed by cholesterol 24-hydroxylase: 130253789.
  Cerebrosterol => (24S)-Cholest-5-ene-3beta,7alpha,24-triol. Cerebrosterol + [Reduced NADPH---hemoprotein reductase] + Oxygen <=> (24S)-Cholest-5-ene-3beta,7alpha,24-triol + [Oxidized NADPH---hemoprotein reductase] + H2O (R07208, EC 1.14.14.26). Catalysed by 24-hydroxycholesterol 7alpha-hydroxylase: 130250722.
  (24S)-Cholest-5-ene-3beta,7alpha,24-triol => 7alpha,24-Dihydroxy-4-cholesten-3-one. (24S)-Cholest-5-ene-3beta,7alpha,24-triol + NAD+ <=> 7alpha,24-Dihydroxy-4-cholesten-3-one + NADH + H+ (R08721, EC 1.1.1.181). Catalysed by cholest-5-ene-3beta,7alpha-diol 3beta-dehydrogenase: HSD3B7.
  Cholesterol => 25-Hydroxycholesterol. Cholesterol + Reduced acceptor + Oxygen <=> 25-Hydroxycholesterol + Acceptor + H2O (R07218, EC 1.14.99.38). Catalysed by cholesterol 25-hydroxylase: CH25H (130254797).
  25-Hydroxycholesterol => Cholest-5-ene-3beta,7alpha,25-triol. 25-Hydroxycholesterol + [Reduced NADPH---hemoprotein reductase] + Oxygen <=> Cholest-5-ene-3beta,7alpha,25-triol + [Oxidized NADPH---hemoprotein reductase] + H2O (R07209, EC 1.14.14.29). Catalysed by 25/26-hydroxycholesterol 7alpha-hydroxylase: 130248976.
  Cholest-5-ene-3beta,7alpha,25-triol => 7alpha,25-Dihydroxy-4-cholesten-3-one. Cholest-5-ene-3beta,7alpha,25-triol + NAD+ <=> 7alpha,25-Dihydroxy-4-cholesten-3-one + NADH + H+ (R08723, EC 1.1.1.181). Catalysed by cholest-5-ene-3beta,7alpha-diol 3beta-dehydrogenase: HSD3B7.
  Cholesterol => Cholest-5-ene-3beta,26-diol. Cholesterol + Oxygen + 2 H+ + 2 Reduced adrenal ferredoxin <=> Cholest-5-ene-3beta,26-diol + H2O + 2 Oxidized adrenal ferredoxin (R08505, EC 1.14.15.15). Catalysed by cholestanetriol 26-monooxygenase: 130255402.
  Cholest-5-ene-3beta,26-diol => 7alpha,27-Dihydroxycholesterol. Cholest-5-ene-3beta,26-diol + [Reduced NADPH---hemoprotein reductase] + Oxygen <=> 7alpha,27-Dihydroxycholesterol + [Oxidized NADPH---hemoprotein reductase] + H2O (R07372, EC 1.14.14.23, 1.14.14.29). Catalysed by cholesterol 7alpha-monooxygenase: 130250042; 25/26-hydroxycholesterol 7alpha-hydroxylase: 130248976.
  7alpha,27-Dihydroxycholesterol => 7alpha,26-Dihydroxy-4-cholesten-3-one. 7alpha,27-Dihydroxycholesterol + NAD+ <=> 7alpha,26-Dihydroxy-4-cholesten-3-one + NADH + H+ (R08724, EC 1.1.1.181). Catalysed by cholest-5-ene-3beta,7alpha-diol 3beta-dehydrogenase: HSD3B7.
  3beta-Hydroxy-5-cholestenoate => 3beta,7alpha-Dihydroxy-5-cholestenoate. 3beta-Hydroxy-5-cholestenoate + Oxygen + NADPH + H+ <=> 3beta,7alpha-Dihydroxy-5-cholestenoate + NADP+ + H2O (R08727, EC 1.14.14.29). Catalysed by 25/26-hydroxycholesterol 7alpha-hydroxylase: 130248976.
  3beta,7alpha-Dihydroxy-5-cholestenoate => 7alpha-Hydroxy-3-oxo-4-cholestenoate. 3beta,7alpha-Dihydroxy-5-cholestenoate + NAD+ <=> 7alpha-Hydroxy-3-oxo-4-cholestenoate + NADH + H+ (R08728, EC 1.1.1.181). Catalysed by cholest-5-ene-3beta,7alpha-diol 3beta-dehydrogenase: HSD3B7.
  3alpha,7alpha-Dihydroxy-5beta-cholestane => 3alpha,7alpha,12alpha-Trihydroxy-5beta-cholestane. 3alpha,7alpha-Dihydroxy-5beta-cholestane + [Reduced NADPH---hemoprotein reductase] + Oxygen <=> 3alpha,7alpha,12alpha-Trihydroxy-5beta-cholestane + [Oxidized NADPH---hemoprotein reductase] + H2O (R07204, EC 1.14.14.139). Catalysed by sterol 12-alpha-hydroxylase: 130249640.
  Glycine + Chenodeoxycholoyl-CoA => Glycochenodeoxycholate. Chenodeoxycholoyl-CoA + Glycine <=> Glycochenodeoxycholate + CoA (R08744, EC 2.3.1.65). Catalysed by bile acid-CoA:amino acid N-acyltransferase: 130254435.
  Taurine + Chenodeoxycholoyl-CoA => Taurochenodeoxycholate. Chenodeoxycholoyl-CoA + Taurine <=> Taurochenodeoxycholate + CoA (R08745, EC 2.3.1.65). Catalysed by bile acid-CoA:amino acid N-acyltransferase: 130254435.

Modules complete in this genome:
  beta-Oxidation, peroxisome, tri/dihydroxycholestanoyl-CoA => choloyl/chenodeoxycholoyl-CoA (M00862)
